Organism: Mycobacterium lacus. Proteins placed by automatic annotation (unreviewed entries).

Sub-pathway: isopentenyl diphosphate from 1-deoxy-D-xylulose 5-phosphate
Step 1 of 6: 1-deoxy-D-xylulose-5-phosphate reductoisomerase (EC 1.1.1.267). Genes: dxr (MLAC_28040, A0A1X1XMK4)
  2-C-methyl-D-erythritol 4-phosphate + NADP(+) = 1-deoxy-D-xylulose 5-phosphate + NADPH + H(+) [RHEA:13717]
Step 2 of 6: 2-C-methyl-D-erythritol 4-phosphate cytidylyltransferase (EC 2.7.7.60). Genes: ispD (MLAC_47090, A0A1X1YSY0)
  2-C-methyl-D-erythritol 4-phosphate + CTP + H(+) = 4-CDP-2-C-methyl-D-erythritol + diphosphate [RHEA:13429]
Step 3 of 6: 4-(cytidine 5'-diphospho)-2-C-methyl-D-erythritol kinase (EC 2.7.1.148). Genes: ispE (MLAC_31450, A0A1X1XPF6)
  4-CDP-2-C-methyl-D-erythritol + ATP = 4-CDP-2-C-methyl-D-erythritol 2-phosphate + ADP + H(+) [RHEA:18437]
Step 4 of 6: 2-C-methyl-D-erythritol 2,4-cyclodiphosphate synthase (EC 4.6.1.12). Genes: ispF (MLAC_47100, A0A1X1YSY3)
  4-CDP-2-C-methyl-D-erythritol 2-phosphate = 2-C-methyl-D-erythritol 2,4-cyclic diphosphate + CMP [RHEA:23864]
Step 5 of 6: (E)-4-hydroxy-3-methylbut-2-enyl-diphosphate synthase (flavodoxin) (EC 1.17.7.3). Genes: ispG (MLAC_28020, A0A1X1XMK9)
  (2E)-4-hydroxy-3-methylbut-2-enyl diphosphate + oxidized [flavodoxin] + H2O + 2 H(+) = 2-C-methyl-D-erythritol 2,4-cyclic diphosphate + reduced [flavodoxin] [RHEA:43604]
Step 6 of 6: 4-hydroxy-3-methylbut-2-enyl diphosphate reductase (EC 1.17.7.4). Genes: ispH2 (MLAC_34880, A0A1X1YR85), ispH1 (MLAC_06870, A0A1X1YTR6)
  isopentenyl diphosphate + 2 oxidized [2Fe-2S]-[ferredoxin] + H2O = (2E)-4-hydroxy-3-methylbut-2-enyl diphosphate + 2 reduced [2Fe-2S]-[ferredoxin] + 2 H(+) [RHEA:24488]
  dimethylallyl diphosphate + 2 oxidized [2Fe-2S]-[ferredoxin] + H2O = (2E)-4-hydroxy-3-methylbut-2-enyl diphosphate + 2 reduced [2Fe-2S]-[ferredoxin] + 2 H(+) [RHEA:24825]

Pathway: isopentenyl diphosphate biosynthesis via DXP pathway (isoprenoid biosynthesis) in Mycobacterium lacus.
